Organism: Rattus norvegicus (translated from human by orthology)
Evidence: text mining, prediction, high-throughput screens or automatic expansion of pathway diagrams; not curated as such by hand

Text-mined or predicted regulation:
- Transcription factors without a cited paper, each regulates transcription of [this gene product]: E2f4, Ets1, Fos [PAZAR, DoRothEA confidence D]; Esr2 [ReMap, DoRothEA confidence D]

Target: Acyp1
Identifier: A0A0G2K899